Transport, extracellular in Legionella israelensis Bercovier 4
Subsystem of EMBL GEMs Legionella israelensis Bercovier 4, a genome-scale metabolic model of Legionella israelensis Bercovier 4. It holds 27 reactions and 21 genes.
The model file names no subsystems; reactions are grouped by the subsystem or pathway that their identifiers have in BiGG, VMH, KEGG or MetaCyc, so a group may be only a fragment of its pathway.

1. Acetaldehyde reversible transport
   Acetaldehyde [extracellular space] ⇌ Acetaldehyde [cytosol]
   Genes: none (spontaneous)

2. 2 oxoglutarate reversible transport via symport
   2-Oxoglutarate [extracellular space] + H+ [extracellular space] ⇌ 2-Oxoglutarate [cytosol] + H+ [cytosol]
   Genes: WP_058503064.1 or WP_082636514.1

3. L arganine reversible transport via proton symport
   L-Arginine [extracellular space] + H+ [extracellular space] → L-Arginine [cytosol] + H+ [cytosol]
   Genes: WP_058501835.1 or WP_082636483.1

4. ARGtiDF
   L-Arginine [extracellular space] ⇌ L-Arginine [cytosol]
   Genes: WP_058502311.1

5. Benzoate transport (diffusion)
   Benzoate [extracellular space] ⇌ Benzoate [cytosol]
   Genes: none (spontaneous)

6. Choline transport via proton symport
   Choline [extracellular space] + H+ [extracellular space] ⇌ Choline [cytosol] + H+ [cytosol]

7. CO2 transporter via diffusion
   CO2 [extracellular space] ⇌ CO2 [cytosol]
   Genes: none (spontaneous)

8. D lactate transport via proton symport
   H+ [extracellular space] + D-Lactate [extracellular space] ⇌ H+ [cytosol] + D-Lactate [cytosol]

9. Ethanolamine transport via diffusion  extracellular
   Ethanolamine [extracellular space] ⇌ Ethanolamine [cytosol]

10. D-glucose transport in via proton symport
   D-Glucose [extracellular space] + H+ [extracellular space] → D-Glucose [cytosol] + H+ [cytosol]
   Genes: WP_058501480.1

11. H2O transport via diffusion
   H2O [extracellular space] ⇌ H2O [cytosol]
   Genes: none (spontaneous)

12. H2St
   Hydrogen sulfide [extracellular space] ⇌ Hydrogen sulfide [cytosol]
   Genes: none (spontaneous)

13. Potassium reversible transport  via proton symport
   H+ [extracellular space] + Potassium [extracellular space] → H+ [cytosol] + Potassium [cytosol]
   Genes: WP_058501143.1 or WP_058502649.1

14. LYStiDF
   L-Lysine [extracellular space] ⇌ L-Lysine [cytosol]
   Genes: WP_058502311.1

15. Sodium proton antiporter  HNA is 11
   Sodium [cytosol] + H+ [extracellular space] → H+ [cytosol] + Sodium [extracellular space]
   Genes: WP_058500834.1 or WP_058500835.1 or WP_058500836.1 or WP_058500839.1 or WP_058500855.1 or WP_058500879.1 or WP_058501417.1 or WP_065235964.1

16. Ammonia reversible transport
   Ammonium [extracellular space] ⇌ Ammonium [cytosol]
   Genes: none (spontaneous)

17. NO transport (diffusion)
   Nitric oxide [extracellular space] ⇌ Nitric oxide [cytosol]

18. O2 transport  diffusion
   O2 [extracellular space] ⇌ O2 [cytosol]
   Genes: none (spontaneous)

19. Ornithine transport via diffusion
   Ornithine [extracellular space] ⇌ Ornithine [cytosol]
   Genes: WP_058502311.1

20. Phosphate reversible transport via symport
   H+ [extracellular space] + Phosphate [extracellular space] ⇌ H+ [cytosol] + Phosphate [cytosol]
   Genes: WP_058502795.1

21. L proline reversible transport via proton symport
   H+ [extracellular space] + L-Proline [extracellular space] ⇌ H+ [cytosol] + L-Proline [cytosol]
   Genes: WP_058502310.1

22. Na+/Proline-L symporter
   Sodium [extracellular space] + L-Proline [extracellular space] → Sodium [cytosol] + L-Proline [cytosol]
   Genes: WP_058500724.1

23. Pyridoxine transport via diffusion
   Pyridoxine [extracellular space] ⇌ Pyridoxine [cytosol]

24. SO4t4 2
   2 Sodium [extracellular space] + Sulfate [extracellular space] → 2 Sodium [cytosol] + Sulfate [cytosol]
   Genes: WP_058502266.1

25. Spermidine transport out via proton antiport
   Spermidine [cytosol] + H+ [extracellular space] → H+ [cytosol] + Spermidine [extracellular space]
   Genes: WP_058502905.1

26. Succinate transport via proton symport
   H+ [extracellular space] + Succinate [extracellular space] ⇌ H+ [cytosol] + Succinate [cytosol]
   Genes: WP_082636514.1

27. Thiamine transport in via proton symport
   H+ [extracellular space] + Thiamin [extracellular space] → H+ [cytosol] + Thiamin [cytosol]